EMBL GEMs Lactobacillus capillatus DSM 19910: Purine and Pyrimidine Biosynthesis
Organism: Lactobacillus capillatus DSM 19910
22 reactions and 26 genes.
The model file names no subsystems; reactions are grouped by the subsystem or pathway that their identifiers have in BiGG, VMH, KEGG or MetaCyc, so a group may be only a fragment of its pathway.

- 5-amino-1-(5-phospho-D-ribosyl)imidazole + ATP + Bicarbonate => 5-phosphoribosyl-5-carboxyaminoimidazole + ADP + H+ + Phosphate in the cytosol. Phosphoribosylaminoimidazole carboxylase (EC 6.3.4.18), encoded by WP_057741809.1 or WP_057746351.1.
- 5-amino-1-(5-phospho-D-ribosyl)imidazole-4-carboxylate <=> 5-phosphoribosyl-5-carboxyaminoimidazole in the cytosol. Phosphoribosylaminoimidazole carboxylase (mutase rxn) (EC 5.4.99.18), encoded by WP_057741809.1 or WP_057742242.1.
- L-Aspartate + Carbamoyl phosphate => N-Carbamoyl-L-aspartate + H+ + Phosphate in the cytosol. Aspartate carbamoyltransferase (EC 2.1.3.2), encoded by WP_057744015.1.
- (S)-Dihydroorotate + H2O <=> N-Carbamoyl-L-aspartate + H+ in the cytosol. Dihydroorotase (EC 3.5.2.3), encoded by WP_057744012.1.
- ATP + L-Glutamine + H2O + UTP => ADP + CTP + L-Glutamate + 2 H+ + Phosphate in the cytosol. CTP synthase (glutamine) (EC 6.3.4.2), encoded by WP_057743577.1.
- (S)-Dihydroorotate + O2 => Hydrogen peroxide + Orotate in the cytosol. Dihydoorotic acid dehydrogenase  irreversible (EC 1.3.99.11), encoded by WP_057745085.1 or (WP_057744001.1 and WP_057744004.1).
- Orotidine 5'-phosphate + Diphosphate <=> Orotate + 5-Phospho-alpha-D-ribose 1-diphosphate in the cytosol. Orotate phosphoribosyltransferase (EC 2.4.2.10), encoded by WP_057743994.1.
- L-Glutamine + H2O + 5-Phospho-alpha-D-ribose 1-diphosphate => L-Glutamate + Diphosphate + 5-Phospho-beta-D-ribosylamine in the cytosol. Glutamine phosphoribosyldiphosphate amidotransferase (EC 2.4.2.14), encoded by WP_057742033.1.
- ATP + Glycine + 5-Phospho-beta-D-ribosylamine <=> ADP + N1-(5-Phospho-D-ribosyl)glycinamide + H+ + Phosphate in the cytosol. Phosphoribosylglycinamide synthase (EC 6.3.4.13), encoded by WP_057742044.1.
- 10-Formyltetrahydrofolate + N1-(5-Phospho-D-ribosyl)glycinamide <=> N2-Formyl-N1-(5-phospho-D-ribosyl)glycinamide + H+ + 5,6,7,8-Tetrahydrofolate in the cytosol. Phosphoribosylglycinamide formyltransferase (EC 2.1.2.2), encoded by WP_057742039.1.
- 10-Formyltetrahydrofolate + 5-Amino-1-(5-Phospho-D-ribosyl)imidazole-4-carboxamide <=> 5-Formamido-1-(5-phospho-D-ribosyl)imidazole-4-carboxamide + 5,6,7,8-Tetrahydrofolate in the cytosol. Phosphoribosylaminoimidazolecarboxamide formyltransferase (EC 2.1.2.3), encoded by WP_057742041.1.
- H+ + Orotidine 5'-phosphate => CO2 + UMP in the cytosol. Orotidine-5'-phosphate decarboxylase (EC 4.1.1.23), encoded by WP_057743997.1.
- 5-amino-1-(5-phospho-D-ribosyl)imidazole-4-carboxylate + L-Aspartate + ATP => (S)-2-[5-Amino-1-(5-phospho-D-ribosyl)imidazole-4-carboxamido]succinate + ADP + H+ + Phosphate in the cytosol. Phosphoribosylaminoimidazolesuccinocarboxamide synthase (EC 6.3.2.6), encoded by WP_057742026.1.
- (S)-2-[5-Amino-1-(5-phospho-D-ribosyl)imidazole-4-carboxamido]succinate <=> 5-Amino-1-(5-Phospho-D-ribosyl)imidazole-4-carboxamide + Fumarate in the cytosol. Adenylosuccinate lyase (EC 4.3.2.2), encoded by WP_057742023.1.
- N6-(1,2-Dicarboxyethyl)-AMP <=> AMP + Fumarate in the cytosol. Adenylsuccinate lyase (EC 4.3.2.2), encoded by WP_057742023.1.
- (S)-Dihydroorotate + Fumarate => Orotate + Succinate in the cytosol. Fumarate dependent DHORD (EC 1.3.98.1), encoded by WP_057745085.1.
- L-Aspartate + GTP + IMP => N6-(1,2-Dicarboxyethyl)-AMP + GDP + 2 H+ + Phosphate in the cytosol. Adenylosuccinate synthase (EC 6.3.4.4), encoded by WP_057743811.1.
- DATP + GMP <=> DADP + GDP in the cytosol. Guanylate kinase  GMPdATP (EC 2.7.4.8), encoded by WP_057745648.1 or WP_057746170.1.
- GMP + 2 H+ + NADPH => IMP + NADP+ + Ammonium in the cytosol. GMP reductase (EC 1.7.1.7), encoded by WP_057742343.1.
- H2O + IMP + NAD+ => H+ + NADH + Xanthosine 5'-phosphate in the cytosol. IMP dehydrogenase (EC 1.1.1.205), encoded by WP_057745216.1 or WP_057745402.1.
- ATP + Ammonium + Xanthosine 5'-phosphate => AMP + GMP + 2 H+ + Diphosphate in the cytosol. GMP synthase (EC 6.3.5.2), encoded by WP_057745262.1.
- ATP + L-Glutamine + H2O + Xanthosine 5'-phosphate => AMP + L-Glutamate + GMP + 2 H+ + Diphosphate in the cytosol. GMP synthase (EC 6.3.5.2), encoded by WP_057744926.1 or WP_057745262.1 or WP_057746196.1.